UMP biosynthesis via salvage pathway in Pseudomonas cremoricolorata

Class: Pyrimidine metabolism. Proteins placed by automatic annotation (unreviewed entries).

Sub-pathway: UMP from uracil
Step 1 of 1: uracil phosphoribosyltransferase (EC 2.4.2.9). Genes: upp (LK03_09385, A0A089WQP0)
  UMP + diphosphate = 5-phospho-alpha-D-ribose 1-diphosphate + uracil [RHEA:13017]
